MapMan bin: RNA processing > pre-mRNA splicing > U2-type-intron-specific major spliceosome > U2 small nuclear ribonucleoprotein particle (snRNP) > splicing factor 3A complex > component SF3A3
Species: Oryza sativa ssp. indica
Database: MapMan bin assignment (PLAZA 5.0)
Identifier: 16.2.1.2.3.3
Parent bin: RNA processing > pre-mRNA splicing > U2-type-intron-specific major spliceosome > U2 small nuclear ribonucleoprotein particle (snRNP) > splicing factor 3A complex

Genes assigned to this bin (1):
- OsR498G0306936200.01
